Pathway: O-Antigen nucleotide sugar biosynthesis - Croceibacterium atlanticum
KEGG pathway aay00541
Organism: Croceibacterium atlanticum (Prokaryotes > Bacteria > Alphaproteobacteria > Croceibacterium)
Derived from the reference map by orthology, which does not show that the pathway is active here.
Class: Metabolism > Glycan biosynthesis and metabolism

## UDP-ManNAcA biosynthesis, UDP-GlcNAc => UDP-ManNAcA (module M01014, complete in this genome)
Step 1: UDP-N-acetyl-alpha-D-glucosamine <=> UDP-N-acetyl-D-mannosamine (R00420, EC 5.1.3.14). Catalysed by UDP-N-acetylglucosamine 2-epimerase (non-hydrolysing): wecB (WYH_02348).
Step 2: UDP-N-acetyl-D-mannosamine => UDP-N-acetyl-D-mannosaminouronate. UDP-N-acetyl-D-mannosamine + 2 NAD+ + H2O <=> UDP-N-acetyl-D-mannosaminouronate + 2 NADH + 2 H+ (R03317, EC 1.1.1.336). Catalysed by UDP-N-acetyl-D-mannosaminuronic acid dehydrogenase: wbpA (WYH_02349).

## Further reactions
- UDP-glucose => UDP-glucuronate. UDP-glucose + H2O + 2 NAD+ <=> UDP-glucuronate + 2 NADH + 2 H+ (R00286, EC 1.1.1.22). Catalysed by UDPglucose 6-dehydrogenase: tuaD_1 (WYH_01794), tuaD_2 (WYH_01821).
- D-Mannose 1-phosphate <=> GDP-mannose. GTP + D-Mannose 1-phosphate <=> Diphosphate + GDP-mannose (R00885, EC 2.7.7.13). Catalysed by mannose-1-phosphate guanylyltransferase: algA (WYH_02833).
- D-Glucose 1-phosphate <=> UDP-glucose. UTP + D-Glucose 1-phosphate <=> Diphosphate + UDP-glucose (R00289, EC 2.7.7.9). Catalysed by UTP--glucose-1-phosphate uridylyltransferase: gtaB (WYH_02124).
- N-Acetyl-alpha-D-glucosamine 1-phosphate => UDP-N-acetyl-alpha-D-glucosamine. UTP + N-Acetyl-alpha-D-glucosamine 1-phosphate <=> Diphosphate + UDP-N-acetyl-alpha-D-glucosamine (R00416, EC 2.7.7.23). Catalysed by bifunctional UDP-N-acetylglucosamine pyrophosphorylase / glucosamine-1-phosphate N-acetyltransferase: glmU (WYH_01110).

## Other genes on the map
- galE (WYH_01714): UDP-glucose 4-epimerase [K01784; EC 5.1.3.2]
- WYH_01329: 3 beta-hydroxysteroid dehydrogenase/Delta 5-->4-isomerase [K01784, K28561; EC 5.1.3.2, 1.-.-.-]
- wbiB (WYH_01803): dTDP-L-rhamnose 4-epimerase [K08679; EC 5.1.3.6]
- gmuF (WYH_01741): putative mannose-6-phosphate isomerase GmuF [K01809; EC 5.3.1.8]
- algC (WYH_02407): Phosphomannomutase/phosphoglucomutase [K01840; EC 5.4.2.8]

## Modules complete in this genome
- UDP-ManNAcA biosynthesis, UDP-GlcNAc => UDP-ManNAcA (M01014)
